Platinum drug resistance - Myotis brandtii (Brandt's bat)
KEGG pathway myb01524
Organism: Myotis brandtii (Brandt's bat) (Eukaryotes > Animals > Mammals > Chiroptera)
Projected from a reference pathway through KEGG orthologs, so not all of it need apply to this organism.
Class: Human Diseases > Drug resistance: antineoplastic

[Interactions and regulation (reference wiring, genes placed by orthology)]
- CDKN2A inhibits MDM2.
- MDM2 inhibits TP53.
- TP53 induces expression of FAS, BAX, BAK1, PMAIP1 and BBC3 (this link is lost in the disease state).
- FASLG activates FAS.
- CASP8 activates CASP3 and BID.
- CASP8 activates ATM and TP53 by phosphorylation.
- ATM activates TP53 by phosphorylation.
- ERBB2 activates PIK3CA group (PIK3CA, PIK3CD, PIK3CB, PIK3R1, PIK3R2, PIK3R3).
- ERBB2 indirectly activates MAPK1/MAPK3.
- PIK3CA group activates PDPK1.
- PDPK1 activates AKT1/AKT2/AKT3.
- AKT1/AKT2/AKT3 activates CDKN1A by phosphorylation.
- AKT1/AKT2/AKT3 inhibits BAD and CASP9 by phosphorylation.
- AKT1/AKT2/AKT3 indirectly activates BIRC3 group (BIRC3, BIRC2, XIAP, 102241862 [BIRC5], 102247286 [BIRC5]).
- BIRC3 group inhibits CASP3 and CASP9.
- CASP9 activates CASP3.
- CDKN1A inhibits CASP3 and MAP3K5.
- BAD inhibits BCL2L1 and BCL2.
- BCL2 inhibits BAX and BAK1.
- BCL2L1 inhibits BAX and BAK1.
- MAPK1/MAPK3 inhibits BAD by phosphorylation.
- 102240781 [CYC] group (102240781 [CYC], 102247230 [CYC], 102248212 [CYC], 102248856 [CYC], 102256457 [CYC]) binds APAF1.
- The complex of APAF1 + 102240781 [CYC] group activates CASP9.
- PMAIP1 inhibits BCL2L1 and BCL2.
- BBC3 inhibits BCL2L1 and BCL2.

[Genes]
- 102238668: glutathione S-transferase theta-2B [K00799; EC 2.5.1.18]
- 102238946: glutathione S-transferase Mu 1-like [K00799; EC 2.5.1.18]
- 102238985: glutathione S-transferase theta-4 [K00799; EC 2.5.1.18]
- 102239300: glutathione S-transferase theta-1 [K00799; EC 2.5.1.18]
- MGST1 (102241747): microsomal glutathione S-transferase 1 [K00799; EC 2.5.1.18]
- 102246134: glutathione S-transferase A1 [K00799; EC 2.5.1.18]
- MGST2 (102246169): microsomal glutathione S-transferase 2 [K00799; EC 2.5.1.18]
- 102248100: glutathione S-transferase A1 [K00799; EC 2.5.1.18]
- 102248228: glutathione S-transferase theta-1 [K00799; EC 2.5.1.18]
- GSTO2 (102252245): glutathione S-transferase omega-2 [K00799; EC 2.5.1.18]
- MGST3 (102252545): microsomal glutathione S-transferase 3 [K00799; EC 2.5.1.18]
- GSTO1 (102254226): glutathione S-transferase omega 1 [K00799; EC 2.5.1.18]
- 102254434: glutathione S-transferase theta-1 [K00799; EC 2.5.1.18]
- 102261516: glutathione S-transferase A4 [K00799; EC 2.5.1.18]
- 102262218: glutathione S-transferase A4 [K00799; EC 2.5.1.18]
- 102262531: glutathione S-transferase A2 [K00799; EC 2.5.1.18]
- 102263985: glutathione S-transferase Mu 5 [K00799; EC 2.5.1.18]
- PIK3CA (102239669): phosphatidylinositol-4,5-bisphosphate 3-kinase catalytic subunit alpha [K00922; EC 2.7.1.153]
- PIK3CD (102252921): phosphatidylinositol-4,5-bisphosphate 3-kinase catalytic subunit delta [K00922; EC 2.7.1.153]
- PIK3CB (102260487): phosphatidylinositol-4,5-bisphosphate 3-kinase catalytic subunit beta [K00922; EC 2.7.1.153]
- APAF1 (102242936): apoptotic peptidase activating factor 1 [K02084]
- BAD (102239479): BCL2 associated agonist of cell death [K02158]
- BAX (106723573): BCL2 associated X, apoptosis regulator [K02159]
- BCL2 (102248597): BCL2, apoptosis regulator [K02161]
- CASP3 (102258599): caspase 3 [K02187; EC 3.4.22.56]
- REV3L (102245102): REV3 like, DNA directed polymerase zeta catalytic subunit [K02350; EC 2.7.7.7]
- PIK3R1 (102242302): phosphoinositide-3-kinase regulatory subunit 1 [K02649]
- PIK3R2 (102253405): phosphoinositide-3-kinase regulatory subunit 2 [K02649]
- PIK3R3 (102258430): phosphoinositide-3-kinase regulatory subunit 3 [K02649]
- TOP2A (102247329): topoisomerase (DNA) II alpha [K03164; EC 5.6.2.2]
- TOP2B (102253721): topoisomerase (DNA) II beta [K03164; EC 5.6.2.2]
- POLH (102240073): DNA polymerase eta [K03509; EC 2.7.7.7]
- MAPK1 (102245641): mitogen-activated protein kinase 1 [K04371; EC 2.7.11.24]
- MAPK3 (102255250): mitogen-activated protein kinase 3 [K04371; EC 2.7.11.24]
- FASLG (102262076): Fas ligand [K04389]
- FAS (102259838): Fas cell surface death receptor [K04390]
- CASP8 (102246377): caspase 8 [K04398; EC 3.4.22.61]
- CASP9 (102254877): caspase 9 [K04399; EC 3.4.22.62]
- MAP3K5 (102256847): mitogen-activated protein kinase kinase kinase 5 [K04426; EC 2.7.11.25]
- TP53 (102244768): tumor protein p53 [K04451]
- AKT1 (102251050): RAC-alpha serine/threonine-protein kinase [K04456; EC 2.7.11.1]
- AKT2 (102254191): AKT serine/threonine kinase 2 [K04456; EC 2.7.11.1]
- AKT3 (102254864): AKT serine/threonine kinase 3 [K04456; EC 2.7.11.1]
- BCL2L1 (102260460): BCL2 like 1 [K04570]
- XIAP (102246972): X-linked inhibitor of apoptosis [K04725; EC 2.3.2.27]
- BID (102238957): BH3 interacting domain death agonist [K04726]
- ATM (102258109): ATM serine/threonine kinase [K04728; EC 2.7.11.1]
- ERBB2 (102243033): erb-b2 receptor tyrosine kinase 2 [K05083; EC 2.7.10.1]
- ABCC2 (102260793): ATP binding cassette subfamily C member 2 [K05666]
- PDPK1 (102262391): 3-phosphoinositide dependent protein kinase 1 [K06276; EC 2.7.11.1]
- CDKN2A (102260311): cyclin-dependent kinase inhibitor 2A [K06621]
- CDKN1A (102245891): cyclin dependent kinase inhibitor 1A [K06625]
- MDM2 (102256024): MDM2 proto-oncogene [K06643; EC 2.3.2.27]
- 102241862: baculoviral IAP repeat-containing protein 5 [K08731]
- 102247286: baculoviral IAP repeat-containing protein 5 [K08731]
- MLH1 (102255628): DNA mismatch repair protein MLH1 [K08734]
- MSH2 (102244813): DNA mismatch repair protein MSH2 [K08735]
- MSH3 (102254819): DNA mismatch repair protein MSH3 [K08736]
- MSH6 (102245110): DNA mismatch repair protein MSH6 [K08737]
- 102240781: cytochrome c [K08738]
- 102247230: cytochrome c [K08738]
- 102248212: cytochrome c [K08738]
- 102248856: cytochrome c [K08738]
- 102256457: cytochrome c [K08738]
- PMAIP1 (102246714): phorbol-12-myristate-13-acetate-induced protein 1 [K10131]
- BBC3 (102253129): BCL2 binding component 3 [K10132]
- BRCA1 (102250563): BRCA1, DNA repair associated [K10605; EC 2.3.2.27]
- XPA (102253205): DNA-repair protein complementing XP-A cells [K10847]
- ERCC1 (102255674): DNA excision repair protein ERCC-1 [K10849]
- BAK1 (102240268): BCL2 antagonist/killer 1 [K14021]
- SLC31A1 (102242154): solute carrier family 31 member 1 [K14686]
- BIRC3 (102240943): baculoviral IAP repeat containing 3 [K16060]
- BIRC2 (102241248): baculoviral IAP repeat containing 2 [K16060]
- ATP7A (102247588): ATPase copper transporting alpha [K17686; EC 7.2.2.8]
- ATP7B (102255212): ATPase copper transporting beta [K17686; EC 7.2.2.8]
- GSTP1 (102246313): glutathione S-transferase pi 1 [K23790; EC 2.5.1.18]
